Phospholipid metabolism in Enhydra lutris kenyoni

Class: Lipid metabolism. Proteins placed by automatic annotation (unreviewed entries).

Member: 1-acylglycerophosphocholine O-acyltransferase (EC 2.3.1.23); 1-acylglycerol-3-phosphate O-acyltransferase (EC 2.3.1.51); 1-alkylglycerophosphocholine O-acetyltransferase (EC 2.3.1.67); plasmalogen synthase (EC 2.3.1.25). Genes: LOC111157357 (A0A2Y9KMS3)
  a 1-acyl-sn-glycero-3-phosphocholine + an acyl-CoA = a 1,2-diacyl-sn-glycero-3-phosphocholine + CoA [RHEA:12937]
  1-hexadecanoyl-sn-glycero-3-phosphocholine + (9Z)-octadecenoyl-CoA = 1-hexadecanoyl-2-(9Z-octadecenoyl)-sn-glycero-3-phosphocholine + CoA [RHEA:35991]
  a 1-acyl-sn-glycero-3-phosphate + an acyl-CoA = a 1,2-diacyl-sn-glycero-3-phosphate + CoA [RHEA:19709]
  a 1-O-alkyl-sn-glycero-3-phosphocholine + acetyl-CoA = a 1-O-alkyl-2-acetyl-sn-glycero-3-phosphocholine + CoA [RHEA:18461]
  a 1-O-(1Z-alkenyl)-sn-glycero-3-phosphocholine + an acyl-CoA = a 1-O-(1Z-alkenyl)-2-acyl-sn-glycero-3-phosphocholine + CoA [RHEA:10344]
  1-O-hexadecyl-sn-glycero-3-phosphocholine + acetyl-CoA = 1-O-hexadecyl-2-acetyl-sn-glycero-3-phosphocholine + CoA [RHEA:37719]
  1-hexadecanoyl-sn-glycero-3-phosphocholine + acetyl-CoA = 1-hexadecanoyl-2-acetyl-sn-glycero-3-phosphocholine + CoA [RHEA:37703]
  1-hexadecanoyl-sn-glycero-3-phosphate + (9Z)-octadecenoyl-CoA = 1-hexadecanoyl-2-(9Z-octadecenoyl)-sn-glycero-3-phosphate + CoA [RHEA:33187]
  1-(9Z-octadecenoyl)-sn-glycero-3-phosphate + (9Z)-octadecenoyl-CoA = 1,2-di-(9Z-octadecenoyl)-sn-glycero-3-phosphate + CoA [RHEA:37131]
  a 1-O-(1Z-alkenyl)-sn-glycero-3-phosphocholine + acetyl-CoA = 1-O-(1Z)-alkenyl-2-acetyl-sn-glycero-3-phosphocholine + CoA [RHEA:37711]
  1-octadecanoyl-sn-glycero-3-phosphate + (9Z)-octadecenoyl-CoA = 1-octadecanoyl-2-(9Z-octadecenoyl)-sn-glycero-3-phosphate + CoA [RHEA:37163]
  1-octadecanoyl-sn-glycero-3-phosphocholine + acetyl-CoA = 1-octadecanoyl-2-acetyl-sn-glycero-3-phosphocholine + CoA [RHEA:37707]
  1-O-octadecyl-sn-glycero-3-phosphocholine + (5Z,8Z,11Z,14Z)-eicosatetraenoyl-CoA = 1-O-octadecyl-2-(5Z,8Z,11Z,14Z)-eicosatetraenoyl-sn-glycero-3-phosphocholine + CoA [RHEA:37747]
  pentadecanoyl-CoA + 1-(9Z-octadecenoyl)-sn-glycero-3-phosphate = 1-(9Z)-octadecenoyl-2-pentadecanoyl-sn-glycero-3-phosphate + CoA [RHEA:37175]
  1-O-octadecyl-sn-glycero-3-phosphocholine + acetyl-CoA = 1-O-octadecyl-2-acetyl-sn-glycero-3-phosphocholine + CoA [RHEA:37699]
  1-heptadecanoyl-sn-glycero-3-phosphate + (9Z)-octadecenoyl-CoA = 1-heptadecanoyl-2-(9Z)-octadecenoyl-sn-glycero-3-phosphate + CoA [RHEA:37151]
  nonadecanoyl-CoA + 1-(9Z-octadecenoyl)-sn-glycero-3-phosphate = 1-(9Z)-octadecenoyl-2-nonadecanoyl-sn-glycero-3-phosphate + CoA [RHEA:37595]
  1-(9Z-octadecenoyl)-sn-glycero-3-phosphate + tetradecanoyl-CoA = 1-(9Z)-octadecenoyl-2-tetradecanoyl-sn-glycero-3-phosphate + CoA [RHEA:37171]
  1-(9Z-octadecenoyl)-sn-glycero-3-phosphate + hexadecanoyl-CoA = 1-(9Z)-octadecenoyl-2-hexadecanoyl-sn-glycero-3-phosphate + CoA [RHEA:37143]
  heptadecanoyl-CoA + 1-(9Z-octadecenoyl)-sn-glycero-3-phosphate = 1-(9Z)-octadecenoyl-2-heptadecanoyl-sn-glycero-3-phosphate + CoA [RHEA:37155]
  1-(9Z-octadecenoyl)-sn-glycero-3-phosphate + (9Z,12Z)-octadecadienoyl-CoA = 1-(9Z)-octadecenoyl-2-(9Z,12Z)-octadecadienoyl-sn-glycero-3-phosphate + CoA [RHEA:37159]
Member: phosphatidate phosphatase (EC 3.1.3.4); diacylglycerol diphosphate phosphatase (EC 3.6.1.75); 2-lysophosphatidate phosphatase (EC 3.1.3.106). Genes: LOC111156867 (A0A2Y9KQX1)
  a 1,2-diacyl-sn-glycero-3-phosphate + H2O = a 1,2-diacyl-sn-glycerol + phosphate [RHEA:27429]
  sphing-4-enine 1-phosphate + H2O = sphing-4-enine + phosphate [RHEA:27518]
  N-(octanoyl)-sphing-4-enine-1-phosphate + H2O = N-octanoylsphing-4-enine + phosphate [RHEA:62040]
  an N-acylsphing-4-enine 1-phosphate + H2O = an N-acylsphing-4-enine + phosphate [RHEA:33743]
  (9Z)-octadecenoyl-sn-glycero-3-phosphate + H2O = (9Z-octadecenoyl)-glycerol + phosphate [RHEA:50884]
  N-(9Z-octadecenoyl)-ethanolamine phosphate + H2O = N-(9Z-octadecenoyl) ethanolamine + phosphate [RHEA:62160]
  1,2-dihexadecanoyl-sn-glycero-3-phosphate + H2O = 1,2-dihexadecanoyl-sn-glycerol + phosphate [RHEA:43236]
  1,2-di-(9Z-octadecenoyl)-sn-glycero-3-phosphate + H2O = 1,2-di-(9Z-octadecenoyl)-sn-glycerol + phosphate [RHEA:43244]
  a monoacyl-sn-glycero-3-phosphate + H2O = a monoacylglycerol + phosphate [RHEA:46736]
  a 1,2-diacyl-sn-glycerol 3-diphosphate + H2O = a 1,2-diacyl-sn-glycero-3-phosphate + phosphate + H(+) [RHEA:27449]
  1-(9Z-octadecenoyl)-sn-glycero-3-phosphate + H2O = 1-(9Z-octadecenoyl)-sn-glycerol + phosphate [RHEA:39835]
  1-hexadecanoyl-2-(9Z-octadecenoyl)-sn-glycero-3-phosphate + H2O = 1-hexadecanoyl-2-(9Z-octadecenoyl)-sn-glycerol + phosphate [RHEA:41255]
  a 1-acyl-sn-glycero-3-phosphate + H2O = a 1-acyl-sn-glycerol + phosphate [RHEA:33155]
Member: phosphatidate phosphatase (EC 3.1.3.4); diacylglycerol diphosphate phosphatase (EC 3.6.1.75); 2-lysophosphatidate phosphatase (EC 3.1.3.106). Genes: LOC111156867 (A0A2Y9KWY5)
  a 1,2-diacyl-sn-glycero-3-phosphate + H2O = a 1,2-diacyl-sn-glycerol + phosphate [RHEA:27429]
  sphing-4-enine 1-phosphate + H2O = sphing-4-enine + phosphate [RHEA:27518]
  N-(octanoyl)-sphing-4-enine-1-phosphate + H2O = N-octanoylsphing-4-enine + phosphate [RHEA:62040]
  a monoacyl-sn-glycero-3-phosphate + H2O = a monoacylglycerol + phosphate [RHEA:46736]
  1,2-di-(9Z-octadecenoyl)-sn-glycero-3-phosphate + H2O = 1,2-di-(9Z-octadecenoyl)-sn-glycerol + phosphate [RHEA:43244]
  1,2-dihexadecanoyl-sn-glycero-3-phosphate + H2O = 1,2-dihexadecanoyl-sn-glycerol + phosphate [RHEA:43236]
  N-(9Z-octadecenoyl)-ethanolamine phosphate + H2O = N-(9Z-octadecenoyl) ethanolamine + phosphate [RHEA:62160]
  an N-acylsphing-4-enine 1-phosphate + H2O = an N-acylsphing-4-enine + phosphate [RHEA:33743]
  (9Z)-octadecenoyl-sn-glycero-3-phosphate + H2O = (9Z-octadecenoyl)-glycerol + phosphate [RHEA:50884]
  1-(9Z-octadecenoyl)-sn-glycero-3-phosphate + H2O = 1-(9Z-octadecenoyl)-sn-glycerol + phosphate [RHEA:39835]
  a 1,2-diacyl-sn-glycerol 3-diphosphate + H2O = a 1,2-diacyl-sn-glycero-3-phosphate + phosphate + H(+) [RHEA:27449]
  a 1-acyl-sn-glycero-3-phosphate + H2O = a 1-acyl-sn-glycerol + phosphate [RHEA:33155]
  1-hexadecanoyl-2-(9Z-octadecenoyl)-sn-glycero-3-phosphate + H2O = 1-hexadecanoyl-2-(9Z-octadecenoyl)-sn-glycerol + phosphate [RHEA:41255]
Member: phosphatidate phosphatase (EC 3.1.3.4); diacylglycerol diphosphate phosphatase (EC 3.6.1.75). Genes: LOC111144419 (A0A2Y9J0I1)
  a 1,2-diacyl-sn-glycero-3-phosphate + H2O = a 1,2-diacyl-sn-glycerol + phosphate [RHEA:27429]
  1-(9Z-octadecenoyl)-sn-glycero-3-phosphate + H2O = 1-(9Z-octadecenoyl)-sn-glycerol + phosphate [RHEA:39835]
  a 1,2-diacyl-sn-glycerol 3-diphosphate + H2O = a 1,2-diacyl-sn-glycero-3-phosphate + phosphate + H(+) [RHEA:27449]
  1,2-dioctanoyl-sn-glycero-3-diphosphate + H2O = 1,2-dioctanoyl-sn-glycero-3-phosphate + phosphate + H(+) [RHEA:42856]
  1,2-dioctanoyl-sn-glycero-3-phosphate + H2O = 1,2-dioctanoyl-sn-glycerol + phosphate [RHEA:42860]
Member: phosphatidate phosphatase (EC 3.1.3.4); diacylglycerol diphosphate phosphatase (EC 3.6.1.75). Genes: LOC111145185 (A0A2Y9J426)
  a 1,2-diacyl-sn-glycero-3-phosphate + H2O = a 1,2-diacyl-sn-glycerol + phosphate [RHEA:27429]
  1-(9Z-octadecenoyl)-sn-glycero-3-phosphate + H2O = 1-(9Z-octadecenoyl)-sn-glycerol + phosphate [RHEA:39835]
  a 1,2-diacyl-sn-glycerol 3-diphosphate + H2O = a 1,2-diacyl-sn-glycero-3-phosphate + phosphate + H(+) [RHEA:27449]
  1,2-dioctanoyl-sn-glycero-3-phosphate + H2O = 1,2-dioctanoyl-sn-glycerol + phosphate [RHEA:42860]
  1,2-dioctanoyl-sn-glycero-3-diphosphate + H2O = 1,2-dioctanoyl-sn-glycero-3-phosphate + phosphate + H(+) [RHEA:42856]
Member: phosphatidate phosphatase (EC 3.1.3.4); diacylglycerol diphosphate phosphatase (EC 3.6.1.75); 2-lysophosphatidate phosphatase (EC 3.1.3.106). Genes: LOC111156867 (A0A2Y9KII7)
  a 1,2-diacyl-sn-glycero-3-phosphate + H2O = a 1,2-diacyl-sn-glycerol + phosphate [RHEA:27429]
  1,2-dihexadecanoyl-sn-glycero-3-phosphate + H2O = 1,2-dihexadecanoyl-sn-glycerol + phosphate [RHEA:43236]
  1,2-di-(9Z-octadecenoyl)-sn-glycero-3-phosphate + H2O = 1,2-di-(9Z-octadecenoyl)-sn-glycerol + phosphate [RHEA:43244]
  (9Z)-octadecenoyl-sn-glycero-3-phosphate + H2O = (9Z-octadecenoyl)-glycerol + phosphate [RHEA:50884]
  an N-acylsphing-4-enine 1-phosphate + H2O = an N-acylsphing-4-enine + phosphate [RHEA:33743]
  sphing-4-enine 1-phosphate + H2O = sphing-4-enine + phosphate [RHEA:27518]
  a monoacyl-sn-glycero-3-phosphate + H2O = a monoacylglycerol + phosphate [RHEA:46736]
  N-(9Z-octadecenoyl)-ethanolamine phosphate + H2O = N-(9Z-octadecenoyl) ethanolamine + phosphate [RHEA:62160]
  N-(octanoyl)-sphing-4-enine-1-phosphate + H2O = N-octanoylsphing-4-enine + phosphate [RHEA:62040]
  1-(9Z-octadecenoyl)-sn-glycero-3-phosphate + H2O = 1-(9Z-octadecenoyl)-sn-glycerol + phosphate [RHEA:39835]
  a 1,2-diacyl-sn-glycerol 3-diphosphate + H2O = a 1,2-diacyl-sn-glycero-3-phosphate + phosphate + H(+) [RHEA:27449]
  a 1-acyl-sn-glycero-3-phosphate + H2O = a 1-acyl-sn-glycerol + phosphate [RHEA:33155]
  1-hexadecanoyl-2-(9Z-octadecenoyl)-sn-glycero-3-phosphate + H2O = 1-hexadecanoyl-2-(9Z-octadecenoyl)-sn-glycerol + phosphate [RHEA:41255]
Member: phosphatidate phosphatase (EC 3.1.3.4); diacylglycerol diphosphate phosphatase (EC 3.6.1.75); 2-lysophosphatidate phosphatase (EC 3.1.3.106). Genes: LOC111156867 (A0A2Y9KIJ2)
  a 1,2-diacyl-sn-glycero-3-phosphate + H2O = a 1,2-diacyl-sn-glycerol + phosphate [RHEA:27429]
  (9Z)-octadecenoyl-sn-glycero-3-phosphate + H2O = (9Z-octadecenoyl)-glycerol + phosphate [RHEA:50884]
  an N-acylsphing-4-enine 1-phosphate + H2O = an N-acylsphing-4-enine + phosphate [RHEA:33743]
  1,2-dihexadecanoyl-sn-glycero-3-phosphate + H2O = 1,2-dihexadecanoyl-sn-glycerol + phosphate [RHEA:43236]
  N-(9Z-octadecenoyl)-ethanolamine phosphate + H2O = N-(9Z-octadecenoyl) ethanolamine + phosphate [RHEA:62160]
  a monoacyl-sn-glycero-3-phosphate + H2O = a monoacylglycerol + phosphate [RHEA:46736]
  N-(octanoyl)-sphing-4-enine-1-phosphate + H2O = N-octanoylsphing-4-enine + phosphate [RHEA:62040]
  1,2-di-(9Z-octadecenoyl)-sn-glycero-3-phosphate + H2O = 1,2-di-(9Z-octadecenoyl)-sn-glycerol + phosphate [RHEA:43244]
  sphing-4-enine 1-phosphate + H2O = sphing-4-enine + phosphate [RHEA:27518]
  a 1,2-diacyl-sn-glycerol 3-diphosphate + H2O = a 1,2-diacyl-sn-glycero-3-phosphate + phosphate + H(+) [RHEA:27449]
  1-(9Z-octadecenoyl)-sn-glycero-3-phosphate + H2O = 1-(9Z-octadecenoyl)-sn-glycerol + phosphate [RHEA:39835]
  1-hexadecanoyl-2-(9Z-octadecenoyl)-sn-glycero-3-phosphate + H2O = 1-hexadecanoyl-2-(9Z-octadecenoyl)-sn-glycerol + phosphate [RHEA:41255]
  a 1-acyl-sn-glycero-3-phosphate + H2O = a 1-acyl-sn-glycerol + phosphate [RHEA:33155]
Member: phosphatidate phosphatase (EC 3.1.3.4); diacylglycerol diphosphate phosphatase (EC 3.6.1.75); 2-lysophosphatidate phosphatase (EC 3.1.3.106). Genes: LOC111156867 (A0A2Y9KKN1)
  a 1,2-diacyl-sn-glycero-3-phosphate + H2O = a 1,2-diacyl-sn-glycerol + phosphate [RHEA:27429]
  (9Z)-octadecenoyl-sn-glycero-3-phosphate + H2O = (9Z-octadecenoyl)-glycerol + phosphate [RHEA:50884]
  1,2-dihexadecanoyl-sn-glycero-3-phosphate + H2O = 1,2-dihexadecanoyl-sn-glycerol + phosphate [RHEA:43236]
  a monoacyl-sn-glycero-3-phosphate + H2O = a monoacylglycerol + phosphate [RHEA:46736]
  1,2-di-(9Z-octadecenoyl)-sn-glycero-3-phosphate + H2O = 1,2-di-(9Z-octadecenoyl)-sn-glycerol + phosphate [RHEA:43244]
  sphing-4-enine 1-phosphate + H2O = sphing-4-enine + phosphate [RHEA:27518]
  N-(octanoyl)-sphing-4-enine-1-phosphate + H2O = N-octanoylsphing-4-enine + phosphate [RHEA:62040]
  N-(9Z-octadecenoyl)-ethanolamine phosphate + H2O = N-(9Z-octadecenoyl) ethanolamine + phosphate [RHEA:62160]
  an N-acylsphing-4-enine 1-phosphate + H2O = an N-acylsphing-4-enine + phosphate [RHEA:33743]
  1-(9Z-octadecenoyl)-sn-glycero-3-phosphate + H2O = 1-(9Z-octadecenoyl)-sn-glycerol + phosphate [RHEA:39835]
  a 1,2-diacyl-sn-glycerol 3-diphosphate + H2O = a 1,2-diacyl-sn-glycero-3-phosphate + phosphate + H(+) [RHEA:27449]
  a 1-acyl-sn-glycero-3-phosphate + H2O = a 1-acyl-sn-glycerol + phosphate [RHEA:33155]
  1-hexadecanoyl-2-(9Z-octadecenoyl)-sn-glycero-3-phosphate + H2O = 1-hexadecanoyl-2-(9Z-octadecenoyl)-sn-glycerol + phosphate [RHEA:41255]
Member: phosphatidate phosphatase (EC 3.1.3.4); diacylglycerol diphosphate phosphatase (EC 3.6.1.75); 2-lysophosphatidate phosphatase (EC 3.1.3.106). Genes: LOC111156867 (A0A2Y9KJA8)
  a 1,2-diacyl-sn-glycero-3-phosphate + H2O = a 1,2-diacyl-sn-glycerol + phosphate [RHEA:27429]
  N-(octanoyl)-sphing-4-enine-1-phosphate + H2O = N-octanoylsphing-4-enine + phosphate [RHEA:62040]
  sphing-4-enine 1-phosphate + H2O = sphing-4-enine + phosphate [RHEA:27518]
  (9Z)-octadecenoyl-sn-glycero-3-phosphate + H2O = (9Z-octadecenoyl)-glycerol + phosphate [RHEA:50884]
  1,2-dihexadecanoyl-sn-glycero-3-phosphate + H2O = 1,2-dihexadecanoyl-sn-glycerol + phosphate [RHEA:43236]
  1,2-di-(9Z-octadecenoyl)-sn-glycero-3-phosphate + H2O = 1,2-di-(9Z-octadecenoyl)-sn-glycerol + phosphate [RHEA:43244]
  a monoacyl-sn-glycero-3-phosphate + H2O = a monoacylglycerol + phosphate [RHEA:46736]
  an N-acylsphing-4-enine 1-phosphate + H2O = an N-acylsphing-4-enine + phosphate [RHEA:33743]
  N-(9Z-octadecenoyl)-ethanolamine phosphate + H2O = N-(9Z-octadecenoyl) ethanolamine + phosphate [RHEA:62160]
  1-(9Z-octadecenoyl)-sn-glycero-3-phosphate + H2O = 1-(9Z-octadecenoyl)-sn-glycerol + phosphate [RHEA:39835]
  a 1,2-diacyl-sn-glycerol 3-diphosphate + H2O = a 1,2-diacyl-sn-glycero-3-phosphate + phosphate + H(+) [RHEA:27449]
  a 1-acyl-sn-glycero-3-phosphate + H2O = a 1-acyl-sn-glycerol + phosphate [RHEA:33155]
  1-hexadecanoyl-2-(9Z-octadecenoyl)-sn-glycero-3-phosphate + H2O = 1-hexadecanoyl-2-(9Z-octadecenoyl)-sn-glycerol + phosphate [RHEA:41255]
Member: phosphatidate phosphatase (EC 3.1.3.4); diacylglycerol diphosphate phosphatase (EC 3.6.1.75); 2-lysophosphatidate phosphatase (EC 3.1.3.106). Genes: LOC111156867 (A0A2Y9KWZ0)
  a 1,2-diacyl-sn-glycero-3-phosphate + H2O = a 1,2-diacyl-sn-glycerol + phosphate [RHEA:27429]
  N-(octanoyl)-sphing-4-enine-1-phosphate + H2O = N-octanoylsphing-4-enine + phosphate [RHEA:62040]
  a monoacyl-sn-glycero-3-phosphate + H2O = a monoacylglycerol + phosphate [RHEA:46736]
  sphing-4-enine 1-phosphate + H2O = sphing-4-enine + phosphate [RHEA:27518]
  1,2-dihexadecanoyl-sn-glycero-3-phosphate + H2O = 1,2-dihexadecanoyl-sn-glycerol + phosphate [RHEA:43236]
  (9Z)-octadecenoyl-sn-glycero-3-phosphate + H2O = (9Z-octadecenoyl)-glycerol + phosphate [RHEA:50884]
  an N-acylsphing-4-enine 1-phosphate + H2O = an N-acylsphing-4-enine + phosphate [RHEA:33743]
  1,2-di-(9Z-octadecenoyl)-sn-glycero-3-phosphate + H2O = 1,2-di-(9Z-octadecenoyl)-sn-glycerol + phosphate [RHEA:43244]
  N-(9Z-octadecenoyl)-ethanolamine phosphate + H2O = N-(9Z-octadecenoyl) ethanolamine + phosphate [RHEA:62160]
  a 1,2-diacyl-sn-glycerol 3-diphosphate + H2O = a 1,2-diacyl-sn-glycero-3-phosphate + phosphate + H(+) [RHEA:27449]
  1-(9Z-octadecenoyl)-sn-glycero-3-phosphate + H2O = 1-(9Z-octadecenoyl)-sn-glycerol + phosphate [RHEA:39835]
  1-hexadecanoyl-2-(9Z-octadecenoyl)-sn-glycero-3-phosphate + H2O = 1-hexadecanoyl-2-(9Z-octadecenoyl)-sn-glycerol + phosphate [RHEA:41255]
  a 1-acyl-sn-glycero-3-phosphate + H2O = a 1-acyl-sn-glycerol + phosphate [RHEA:33155]
Other members. Genes: LOC111144419 (A0A2Y9J3X6), LOC111153397 (A0A2Y9K4J3)
